Lysine metabolism in Klebsiella pneumoniae CHS222
Subsystem of AGORA2 Klebsiella pneumoniae CHS222, a genome-scale metabolic model of Klebsiella pneumoniae CHS222, version 2.01. It holds 15 reactions and 8 genes.
Reactions are grouped by the subsystem they have in other AGORA2 strains.

1. dihydrodipicolinate synthase, EC 4.3.3.7
   L-Aspartate 4-semialdehyde + Pyruvate => 2,3-Dihydrodipicolinate + 2 H2O + H+  (cytoplasm)
   MetaNetX MNXR1557

2. Dihydrodipicolinate reductase (NADPH), reversible, EC 1.3.1.26
   2,3-Dihydrodipicolinate + H+ + NADPH <=> NADP+ + 2,3,4,5-Tetrahydrodipicolinate  (cytoplasm)

3. tetrahydrodipicolinate succinylase, EC 2.3.1.117
   H2O + Succinyl-CoA + 2,3,4,5-Tetrahydrodipicolinate => CoA + N-Succinyl-2-L-amino-6-oxoheptanedioate  (cytoplasm)
   Genes: Klebsiella_pneumoniae_CHS222__.RAST.CDS.3638
   MetaNetX MNXR5036

4. succinyldiaminopimelate transaminase, EC 2.6.1.17
   2-Oxoglutarate + N-Succinyl-LL-2,6-diaminoheptanedioate <=> L-glutamate + N-Succinyl-2-L-amino-6-oxoheptanedioate  (cytoplasm)
   Genes: Klebsiella_pneumoniae_CHS222__.RAST.CDS.2321
   MetaNetX MNXR32377

5. 5-aminopentanoate:2-oxoglutarate aminotransferase, EC 2.6.1.48
   5-Aminopentanoate + 2-Oxoglutarate <=> L-glutamate + 5-Oxopentanoate  (cytoplasm)
   MetaNetX MNXR30727

6. glutarate-semialdehyde:NAD+ oxidoreductase, EC 1.2.1.20
   H2O + NAD+ + 5-Oxopentanoate <=> Glutarate + 2 H+ + NADH  (cytoplasm)
   MetaNetX MNXR4009

7. glutaryl-CoA synthetase, EC 6.2.1.6
   ATP + CoA + Glutarate => ADP + glutaryl-CoA(5-) + phosphate  (cytoplasm)

8. L-2-Amino-6-oxopimelate conversion to 2,3,4,5-Tetrahydrodipicolinate (spontaneous)
   L-2-Amino-6-oxopimelate => H2O + H+ + 2,3,4,5-Tetrahydrodipicolinate  (cytoplasm)
   MetaNetX MNXR15641

9. succinyl-diaminopimelate desuccinylase, EC 3.5.1.18
   H2O + N-Succinyl-LL-2,6-diaminoheptanedioate => LL-2,6-Diaminoheptanedioate + Succinate  (cytoplasm)
   Genes: Klebsiella_pneumoniae_CHS222__.RAST.CDS.1232
   MetaNetX MNXR4792

10. diaminopimelate epimerase, EC 5.1.1.7
   LL-2,6-Diaminoheptanedioate <=> meso-2,6-Diaminoheptanedioate  (cytoplasm)
   Genes: Klebsiella_pneumoniae_CHS222__.RAST.CDS.2887
   MetaNetX MNXR1432

11. diaminopimelate decarboxylase, EC 4.1.1.20
   meso-2,6-Diaminoheptanedioate + H+ => CO2 + L-lysine  (cytoplasm)
   Genes: Klebsiella_pneumoniae_CHS222__.RAST.CDS.1747
   MetaNetX MNXR1430

12. Lysine 2,3-aminomutase (EC 5.4.3.2)
   L-lysine <=> (3S)-3,6-Diaminohexanoate  (cytoplasm)
   Genes: Klebsiella_pneumoniae_CHS222__.RAST.CDS.3130
   MetaNetX MNXR3345

13. lysine decarboxylase, EC 4.1.1.18
   H+ + L-lysine => 1,5-Diaminopentane + CO2  (cytoplasm)
   Genes: Klebsiella_pneumoniae_CHS222__.RAST.CDS.4044 or Klebsiella_pneumoniae_CHS222__.RAST.CDS.3658
   MetaNetX MNXR3346

14. Cadaverine aminotranferase
   1,5-Diaminopentane + 2-Oxoglutarate => L-glutamate + H2O + H+ + Piperideine  (cytoplasm)

15. Piperideine dehydrogenase, EC 1.5.1
   2 H2O + NAD+ + Piperideine => 5-Aminopentanoate + H+ + NADH  (cytoplasm)

Genes: Klebsiella_pneumoniae_CHS222__.RAST.CDS.1747, Klebsiella_pneumoniae_CHS222__.RAST.CDS.2887, Klebsiella_pneumoniae_CHS222__.RAST.CDS.3130, Klebsiella_pneumoniae_CHS222__.RAST.CDS.4044, Klebsiella_pneumoniae_CHS222__.RAST.CDS.3658, Klebsiella_pneumoniae_CHS222__.RAST.CDS.1232, Klebsiella_pneumoniae_CHS222__.RAST.CDS.2321, Klebsiella_pneumoniae_CHS222__.RAST.CDS.3638